EMBL GEMs Acetobacter okinawensis JCM 25146: Vitamins and Cofactor Biosynthesis
Organism: Acetobacter okinawensis JCM 25146
5 reactions and 3 genes.
The model file names no subsystems; reactions are grouped by the subsystem or pathway that their identifiers have in BiGG, VMH, KEGG or MetaCyc, so a group may be only a fragment of its pathway.

reaction | equation | compartment | EC | gene rule | PMID
Oxygen Independent coproporphyrinogen-III oxidase | 2 S-Adenosyl-L-methionine + Coproporphyrinogen III + 2 NADPH + 2 Ferredoxin (oxidized form 4:2) => 2 CO2 + 2 5'-Deoxyadenosine + 2 H+ + 2 L-Methionine + 2 NADP+ + Protoporphyrinogen IX + 2 Ferredoxin (reduced form 4:2) | cytosol | - | WP_025826389.1 | -
Hydroxymethylpyrimidine kinase (CTP) | 4-Amino-5-hydroxymethyl-2-methylpyrimidine + CTP => 4-Amino-2-methyl-5-phosphomethylpyrimidine + CDP + H+ | cytosol | - | WP_025828956.1 | -
Hydroxymethylpyrimidine kinase (UTP) | 4-Amino-5-hydroxymethyl-2-methylpyrimidine + UTP => 4-Amino-2-methyl-5-phosphomethylpyrimidine + H+ + UDP | cytosol | - | WP_025828956.1 | -
Hydroxymethylpyrimidine kinase (GTP) | 4-Amino-5-hydroxymethyl-2-methylpyrimidine + GTP => 4-Amino-2-methyl-5-phosphomethylpyrimidine + GDP + H+ | cytosol | - | WP_025828956.1 | -
Phosphopantothenate-cysteine ligase | D-4'-Phosphopantothenate + CTP + L-Cysteine => N-((R)-4-Phosphopantothenoyl)-L-cysteine + CDP + H+ + Phosphate | cytosol | 6.3.2.5 | WP_025825265.1 | -

Genes: WP_025826389.1, WP_025828956.1, WP_025825265.1